Chorismate biosynthesis in Salinadaptatus halalkaliphilus

Class: Metabolic intermediate biosynthesis. Proteins placed by automatic annotation (unreviewed entries).

Sub-pathway: chorismate from D-erythrose 4-phosphate and phosphoenolpyruvate
Step 3 of 7: 3-dehydroquinate dehydratase (EC 4.2.1.10). Genes: aroD (D8Y22_16970, A0A4S3THW0)
  3-dehydroquinate = 3-dehydroshikimate + H2O [RHEA:21096]
Step 4 of 7: shikimate dehydrogenase (NADP(+)) (EC 1.1.1.25). Genes: aroE (D8Y22_13020, A0A4S3TMI6)
  shikimate + NADP(+) = 3-dehydroshikimate + NADPH + H(+) [RHEA:17737]
Step 5 of 7: shikimate kinase (EC 2.7.1.71). Genes: aroK (D8Y22_16965, A0A4S3TIX8)
  shikimate + ATP = 3-phosphoshikimate + ADP + H(+) [RHEA:13121]
Step 6 of 7: 3-phosphoshikimate 1-carboxyvinyltransferase (EC 2.5.1.19). Genes: aroA (D8Y22_03795, A0A4V6RUE4)
  3-phosphoshikimate + phosphoenolpyruvate = 5-O-(1-carboxyvinyl)-3-phosphoshikimate + phosphate [RHEA:21256]
Step 7 of 7: chorismate synthase (EC 4.2.3.5). Genes: aroC (D8Y22_20365, A0A4S3TJQ1)
  5-O-(1-carboxyvinyl)-3-phosphoshikimate = chorismate + phosphate [RHEA:21020]
